Organism: Olea europaea var. sylvestris

Inferred computationally, by protein orthology, from the curated rice pathway; names of forms and residue numbers follow that pathway's proteins.

Steps (the source gives no order; links and order are inferred where one step's product is used by another):

Reaction 1: Activation of CDK-activating kinase
Equation: Homologues of CAK + OE9A029212 → CAK:CycH-1
Compartment: nucleoplasm
Where:
  Homologues of CAK = any of OE9A081458, OE9A048319
  CAK:CycH-1 = complex of Homologues of CAK, OE9A029212
Leads to: step 3

Reaction 2: Formation of partially active CDKA:CycD complex
Equation: Homologues of CDKA-1 + CycD → CDKA:CycD
Compartment: nucleoplasm
Where:
  Homologues of CDKA-1 = any of OE9A011691, OE9A061452, OE9A007346, OE9A054596
  CycD = any of Homologues of CycD2-1, Homologues of CycD3-2, Homologues of CycD4-1
  Homologues of CycD2-1 = any of OE9A104216, OE9A106993, OE9A103806, OE9A056453
  Homologues of CycD3-2 = any of OE9A095584, OE9A000088, OE9A055334, OE9A012746, OE9A041536, OE9A072295, OE9A026472, OE9A012119, OE9A105032, OE9A030960, OE9A105164, OE9A062531, OE9A048913, OE9A014248, OE9A072918, OE9A077892
  Homologues of CycD4-1 = any of OE9A036343, OE9A092781, OE9A029489, OE9A017983, OE9A033843, OE9A087791, OE9A026571
  CDKA:CycD = complex of Homologues of CDKA-1, CycD
Leads to: step 3, step 4

Reaction 3: Formation of active Phospho-CDKA:CycD complex
Equation: CDKA:CycD + ATP → Phospho-CDKA:CycD + ADP
Compartment: nucleoplasm
Catalyst: CAK:CycH-1, cyclin-dependent protein serine/threonine kinase activity (EC 2.7.11.22)
Where:
  Phospho-CDKA:CycD = complex of CycD, Homologues of Phospho-CDKA-1
  Homologues of Phospho-CDKA-1 = any of phospho-OE9A011691, phospho-OE9A061452, phospho-OE9A007346, phospho-OE9A054596
  phospho-OE9A011691: with phosphorylated residue
  phospho-OE9A061452: with phosphorylated residue
  phospho-OE9A007346: with phosphorylated residue
  phospho-OE9A054596: with phosphorylated residue

Reaction 4: Inactivation of CDKA:CycD complex by binding of CDK inhibitors
Equation: Homologues of KRP4 + CDKA:CycD → CDKA:CycD:KRP
Compartment: nucleoplasm
Where:
  Homologues of KRP4 = any of OE9A059313, OE9A051170, OE9A103649
  CDKA:CycD:KRP = complex of Homologues of KRP4, CDKA:CycD

Participating genes (37): OE9A000088, OE9A007346, OE9A011691, OE9A012119, OE9A012746, OE9A014248, OE9A017983, OE9A026472, OE9A026571, OE9A029212, OE9A029489, OE9A030960, OE9A033843, OE9A036343, OE9A041536, OE9A048319, OE9A048913, OE9A051170, OE9A054596, OE9A055334, OE9A056453, OE9A059313, OE9A061452, OE9A062531, OE9A072295, OE9A072918, OE9A077892, OE9A081458, OE9A087791, OE9A092781, OE9A095584, OE9A103649, OE9A103806, OE9A104216, OE9A105032, OE9A105164, OE9A106993

Name of the pathway: G1 phase
Plant Reactome R-OES-9640760

Part of: Mitosis